# Mismatch repair - Telluria mixta
KEGG pathway tmj03430
Organism: Telluria mixta (Prokaryotes > Bacteria > Betaproteobacteria > Telluria)
Projected from a reference pathway through KEGG orthologs, so not all of it need apply to this organism.
Class: Genetic Information Processing > Replication and repair

DNA mismatch repair (MMR) is a highly conserved biological pathway that plays a key role in maintaining genomic stability. MMR corrects DNA mismatches generated during DNA replication, thereby preventing mutations from becoming permanent in dividing cells. MMR also suppresses homologous recombination and was recently shown to play a role in DNA damage signaling. Defects in MMR are associated with genome-wide instability, predisposition to certain types of cancer including HNPCC, resistance to certain chemotherapeutic agents, and abnormalities in meiosis and sterility in mammalian systems. The Escherichia coli MMR pathway has been extensively studied and is well characterized. In E. coli, the mismatch-activated MutS-MutL-ATP complex licenses MutH to incise the nearest unmethylated GATC sequence. UvrD and an exonuclease generate a gap. This gap is filled by pol III and DNA ligase. The GATC sites are then methylated by Dam. Several human MMR proteins have been identified based on their homology to E. coli MMR proteins. These include human homologs of MutS and MutL. Although E. coli MutS and MutL proteins are homodimers, human MutS and MutL homologs are heterodimers. The role of hemimethylated dGATC sites as a signal for strand discrimination is not conserved from E. coli to human. Human MMR is presumed to be nick-directed in vivo, and is thought to discriminate daughter and template strands using a strand-specific nick.

Genes
  mutS (P0M04_16220): DNA mismatch repair protein MutS [K03555]
  mutL (P0M04_13180): DNA mismatch repair endonuclease MutL [K03572]
  P0M04_04185: UvrD-helicase domain-containing protein [K03657; EC 5.6.2.4]
  P0M04_20720: ATP-dependent helicase [K03657; EC 5.6.2.4]
  sbcB (P0M04_01305): exodeoxyribonuclease I [K01141; EC 3.1.11.1]
  xseA (P0M04_00575): exodeoxyribonuclease VII large subunit [K03601; EC 3.1.11.6]
  P0M04_04115: exodeoxyribonuclease VII small subunit [K03602; EC 3.1.11.6]
  recJ (P0M04_27715): single-stranded-DNA-specific exonuclease RecJ [K07462; EC 3.1.-.-]
  ssb (P0M04_10165): single-stranded DNA-binding protein [K03111]
  dnaE (P0M04_13565): DNA polymerase III subunit alpha [K02337; EC 2.7.7.7]
  dnaN (P0M04_10410): DNA polymerase III subunit beta [K02338; EC 2.7.7.7]
  P0M04_32420: DNA polymerase III subunit gamma/tau [K02343; EC 2.7.7.7]
  holA (P0M04_11325): DNA polymerase III subunit delta [K02340; EC 2.7.7.7]
  P0M04_26785: DNA polymerase III subunit delta' [K02341; EC 2.7.7.7]
  P0M04_27185: 3'-5' exonuclease [K02342; EC 2.7.7.7]
  dnaQ (P0M04_27465): DNA polymerase III subunit epsilon [K02342; EC 2.7.7.7]
  P0M04_14245: DNA polymerase III subunit chi [K02339; EC 2.7.7.7]
  ligA (P0M04_21655): NAD-dependent DNA ligase LigA [K01972; EC 6.5.1.2]
